Gluconeogenesis in Methanothermus fervidus DSM 2088

Class: Carbohydrate biosynthesis. Proteins placed by automatic annotation (unreviewed entries).

Member: fructose-bisphosphatase (EC 3.1.3.11); fructose-bisphosphate aldolase (EC 4.1.2.13). Genes: fbp (Mfer_0749, E3GZ16)
  beta-D-fructose 1,6-bisphosphate + H2O = beta-D-fructose 6-phosphate + phosphate [RHEA:11064]
  beta-D-fructose 1,6-bisphosphate = D-glyceraldehyde 3-phosphate + dihydroxyacetone phosphate [RHEA:14729]
Member: pyruvate, water dikinase (EC 2.7.9.2). Genes: Mfer_0125 (E3GX96)
  pyruvate + ATP + H2O = phosphoenolpyruvate + AMP + phosphate + 2 H(+) [RHEA:11364]
